AGORA2 Intestinibacter bartlettii ERR1022395: Propanoate metabolism
Organism: Intestinibacter bartlettii ERR1022395
3 reactions and 3 genes.
Reactions are grouped by the subsystem they have in other AGORA2 strains.

1. 2-Oxobutanoate formate lyase, EC 2.3.1.54
   2-Oxobutanoate + CoA -> Formate + Propanoyl-CoA  (cytoplasm)
   Genes: ERR1022395.contigs.RAST.CDS.2290 or ERR1022395.contigs.RAST.CDS.460

2. Phosphate acetyltransferase, EC 2.3.1.8
   phosphate + Propanoyl-CoA -> CoA + Propanoyl phosphate  (cytoplasm)

3. Propionate kinase, EC 2.7.2.1
   ADP + Propanoyl phosphate <-> ATP + Propionate  (cytoplasm)
   Genes: ERR1022395.contigs.RAST.CDS.1717

Genes: ERR1022395.contigs.RAST.CDS.2290, ERR1022395.contigs.RAST.CDS.460, ERR1022395.contigs.RAST.CDS.1717